Entner-Doudoroff pathway in Pelosinus fermentans JBW45

Genome GCF_000271665.2 (Negativicutes); 1 of 1 orthologous groups present.

- Eda, 2-keto-3-deoxy-6-phosphogluconate aldolase (COG0800; EC 4.1.2.14): JBW_RS01310 (WP_036682173.1, 214 aa), JBW_RS15655 (WP_007958106.1, 217 aa), JBW_RS15765 (WP_007958181.1, 218 aa), JBW_RS19860 (WP_007956297.1, 215 aa), JBW_RS21045 (WP_007960224.1, 215 aa)
  2-dehydro-3-deoxy-6-phospho-D-gluconate = D-glyceraldehyde 3-phosphate + pyruvate
